# Solyc09g011780.2 targets

Organism: Solanum lycopersicum
Source: PlantRegMap
Method: promoter scan with the factor's binding motif, no further support

Genes with the motif in their promoter (144):
Solyc12g099460.1, Solyc06g011400.2, Solyc00g012660.1, Solyc07g053580.1, Solyc03g062670.1, Solyc08g008150.1, Solyc09g007480.2, Solyc04g057910.2, Solyc04g082620.2, Solyc06g076050.2, Solyc06g073200.2, Solyc00g024670.1, Solyc04g057860.1, Solyc07g049520.1, Solyc05g050670.1, Solyc06g060540.2, Solyc02g090200.2, Solyc08g083050.1, Solyc08g041730.1, Solyc03g042530.1, Solyc04g028420.1, Solyc05g055680.2, Solyc07g008410.2, Solyc03g114220.1, Solyc03g121080.2,
Solyc11g013400.1, Solyc10g012330.1, Solyc01g108510.2, Solyc10g080440.1, Solyc04g057900.1, Solyc05g050470.1, Solyc10g085330.1, Solyc02g091750.2, Solyc09g065210.2, Solyc06g024270.1, Solyc06g018050.2, Solyc08g065480.2, Solyc04g050220.1, Solyc10g050010.1, Solyc07g063050.1, Solyc01g088310.2, Solyc05g050640.1, Solyc06g082410.1, Solyc02g090040.1, Solyc04g081500.2, Solyc06g016820.1, Solyc10g017690.1, Solyc05g012650.2, Solyc04g081140.1, MBD5,
Solyc06g060660.1, Solyc04g005180.2, Solyc08g083040.2, Solyc03g063520.1, Solyc01g067200.1, Solyc04g071980.2, Solyc01g006920.2, Solyc04g007340.2, Solyc07g055990.2, Solyc04g005820.2, Solyc06g060950.1, Solyc09g090500.2, Solyc02g090870.1, Solyc01g066530.1, Solyc10g085920.1, Solyc08g014600.2, Solyc12g042390.1, Solyc10g005670.1, Solyc02g032660.2, Solyc03g058800.1, Solyc03g122230.1, Solyc00g007050.1, Solyc05g006340.2, Solyc07g055210.2, Solyc11g005950.1,
Solyc07g052410.2, Solyc00g026870.1, Solyc05g013410.2, Solyc06g060960.1, PAL2, Solyc09g091870.1, Solyc01g107800.2, Solyc12g021280.1, Solyc06g084600.1, Solyc01g006980.2, Solyc04g080680.2, Solyc08g078330.2, Solyc01g014470.1, Solyc07g062620.2, Solyc04g025440.2, Solyc09g072690.1, Solyc05g006550.2, Solyc12g036840.1, Solyc10g007510.1, Solyc04g045670.1, Solyc08g036550.1, Solyc01g105370.2, Solyc08g077500.2, Solyc07g061790.2, Solyc05g053490.2,
Solyc01g017920.1, IAA19, Solyc05g010150.2, tXET-B1, TCP14, TRN1, Solyc07g043280.1, Solyc07g052830.2, Solyc01g103800.2, Solyc02g072090.1, Solyc05g005170.2, Solyc01g105730.1, Solyc09g009860.1, Solyc06g064700.1, Solyc11g020620.1, Solyc05g007370.1, Solyc03g098350.1, Solyc01g057150.1, Solyc03g113650.2, Solyc06g009780.2, Solyc10g012280.1, Solyc03g114260.1, Solyc07g007760.2, APS1, Solyc02g061900.1,
Solyc11g007770.1, Solyc04g005830.2, Solyc06g076040.2, Solyc11g020890.1, Solyc06g035770.1, Solyc02g062090.1, Solyc12g035130.1, Solyc01g109590.2, Solyc06g060590.2, Solyc06g083500.2, Solyc06g073820.1, Solyc10g050120.1, Solyc01g067720.2, Solyc04g015810.1, Solyc09g008850.2, Solyc02g078060.1, Solyc10g084600.1, Solyc06g069150.1, Solyc11g039550.1
